Prostaglandin biosynthesis in Aphidius gifuensis

Class: Lipid metabolism. Proteins placed by automatic annotation (unreviewed entries).

Member: prostaglandin-E synthase (EC 5.3.99.3). Genes: HCN44_007226 (A0A834XLH1)
  prostaglandin H2 = prostaglandin E2 [RHEA:12893]
  prostaglandin H2 = (12S)-hydroxy-(5Z,8E,10E)-heptadecatrienoate + malonaldehyde [RHEA:48644]
